A KEGG organism pathway
Organism: Desulforamulus ferrireducens (Prokaryotes > Bacteria > Clostridia > Desulforamulus)
The steps and any description are KEGG's general ones. This genome's genes are matched to them by orthology.

Reaction sequence 1:
1. L-Serine <=> O-Acetyl-L-serine. L-Serine + Acetyl-CoA <=> O-Acetyl-L-serine + CoA (R00586, EC 2.3.1.30). Catalysed by serine O-acetyltransferase: B0537_01805.
2. O-Acetyl-L-serine + Hydrogen sulfide => L-Cysteine. O-Acetyl-L-serine + Hydrogen sulfide <=> L-Cysteine + Acetate (R00897, EC 2.5.1.47). Catalysed by cysteine synthase: B0537_06505, B0537_14285.

Reaction sequence 2 (genes listed for only part of it):
1. L-Aspartate => 4-Phospho-L-aspartate. ATP + L-Aspartate <=> ADP + 4-Phospho-L-aspartate (R00480, EC 2.7.2.4). Catalysed by aspartate kinase: B0537_05595, B0537_09605.
2. 4-Phospho-L-aspartate => L-Aspartate 4-semialdehyde. L-Aspartate 4-semialdehyde + Orthophosphate + NADP+ <=> 4-Phospho-L-aspartate + NADPH + H+ (R02291, EC 1.2.1.11). Catalysed by aspartate-semialdehyde dehydrogenase: B0537_09610.
3. L-Aspartate 4-semialdehyde <=> L-Homoserine. L-Homoserine + NAD+ <=> L-Aspartate 4-semialdehyde + NADH + H+ (R01773, EC 1.1.1.3). Catalysed by homoserine dehydrogenase: B0537_05585. Alternatively: L-Homoserine + NADP+ <=> L-Aspartate 4-semialdehyde + NADPH + H+ (R01775, EC 1.1.1.3). Catalysed by homoserine dehydrogenase: B0537_05585.
4. L-Homoserine <=> O-Succinyl-L-homoserine. Reaction R01777. No gene is listed for this step.
5. O-Succinyl-L-homoserine => L-Cystathionine. Reaction R03260. No gene is listed for this step.
6. From the product of step 3: L-Homoserine => O-Phospho-L-homoserine. ATP + L-Homoserine <=> ADP + O-Phospho-L-homoserine (R01771, EC 2.7.1.39). Catalysed by homoserine kinase: B0537_05590.
7. O-Phospho-L-homoserine => L-Cystathionine. Reaction R13363. No gene is listed for this step.
8. L-Cystathionine => L-Homocysteine. Reaction R01286. No gene is listed for this step.
9. L-Homocysteine => L-Methionine. 5-Methyltetrahydrofolate + L-Homocysteine <=> Tetrahydrofolate + L-Methionine (R00946, EC 2.1.1.13). Catalysed by 5-methyltetrahydrofolate--homocysteine methyltransferase: B0537_11080.

Reaction sequence 3 (genes listed for only part of it):
1. L-Methionine => S-Adenosyl-L-methionine. Orthophosphate + Diphosphate + S-Adenosyl-L-methionine <=> ATP + L-Methionine + H2O (R00177, EC 2.5.1.6). Catalysed by S-adenosylmethionine synthetase: B0537_15360.
2. S-Adenosyl-L-methionine => S-Adenosyl-L-homocysteine. S-Adenosyl-L-methionine + DNA cytosine <=> S-Adenosyl-L-homocysteine + 5-Methylcytosine in DNA (R04858, EC 2.1.1.37). Catalysed by DNA (cytosine-5)-methyltransferase 1: B0537_10790.
3. S-Adenosyl-L-homocysteine => L-Homocysteine. S-Adenosyl-L-homocysteine + H2O <=> Adenosine + L-Homocysteine (R00192, EC 3.13.2.1). Catalysed by adenosylhomocysteinase: B0537_10315.
4. L-Serine + L-Homocysteine => L-Cystathionine. Reaction R01290. No gene is listed for this step.

Further reactions:
- S-Adenosyl-L-methionine => S-Adenosylmethioninamine. S-Adenosyl-L-methionine + H+ <=> S-Adenosylmethioninamine + CO2 (R00178, EC 4.1.1.50). Catalysed by S-adenosylmethionine decarboxylase: B0537_07250, B0537_11045.
- S-Adenosylmethioninamine => 5'-Methylthioadenosine. S-Adenosylmethioninamine + Putrescine <=> 5'-Methylthioadenosine + Spermidine (R01920, EC 2.5.1.16). Catalysed by spermidine synthase: B0537_03360.
- 5'-Methylthioadenosine => S-Methyl-5-thio-D-ribose 1-phosphate. 5'-Methylthioadenosine + Orthophosphate <=> Adenine + S-Methyl-5-thio-D-ribose 1-phosphate (R01402, EC 2.4.2.28). Catalysed by purine-nucleoside/S-methyl-5'-thioadenosine phosphorylase / adenosine deaminase: B0537_03995.
- S-Methyl-5-thio-D-ribose 1-phosphate <=> S-Methyl-5-thio-D-ribulose 1-phosphate (R04420, EC 5.3.1.23). Catalysed by methylthioribose-1-phosphate isomerase: B0537_10320.
- 2-Hydroxy-3-keto-5-methylthiopentenyl-1-phosphate => 1,2-Dihydroxy-5-(methylthio)pent-1-en-3-one. 2-Hydroxy-3-keto-5-methylthiopentenyl-1-phosphate + H2O <=> 1,2-Dihydroxy-5-(methylthio)pent-1-en-3-one + Orthophosphate (R07394, EC 3.1.3.87). Catalysed by 2-hydroxy-3-keto-5-methylthiopentenyl-1-phosphate phosphatase: B0537_01145.
- 5'-Methylthioadenosine => 5'-S-Methyl-5'-thioinosine. 5'-Methylthioadenosine + H2O <=> 5'-S-Methyl-5'-thioinosine + Ammonia (R09660, EC 3.5.4.31). Catalysed by 5-methylthioadenosine/S-adenosylhomocysteine deaminase: B0537_10305.
- 5'-S-Methyl-5'-thioinosine => S-Methyl-5-thio-D-ribose 1-phosphate. 5'-S-Methyl-5'-thioinosine + Orthophosphate <=> Hypoxanthine + S-Methyl-5-thio-D-ribose 1-phosphate (R09668, EC 2.4.2.44). Catalysed by 5'-methylthioinosine phosphorylase: B0537_10325.
- L-Aspartate 4-semialdehyde => L-Homocysteine. Hydrogen sulfide + L-Aspartate 4-semialdehyde + 2 Reduced ferredoxin + 2 H+ <=> L-Homocysteine + H2O + 2 Oxidized ferredoxin (R12505, EC 2.8.1.16). Catalysed by L-aspartate semialdehyde sulfurtransferase: B0537_01265; L-aspartate semialdehyde sulfurtransferase ferredoxin: B0537_01270.
- S-Inosyl-L-homocysteine => S-Adenosyl-L-homocysteine. S-Adenosyl-L-homocysteine + H2O <=> S-Inosyl-L-homocysteine + Ammonia (R00193, EC 3.5.4.28). Catalysed by 5-methylthioadenosine/S-adenosylhomocysteine deaminase: B0537_10305.
- 2-Oxobutanoate <=> (S)-2-Aminobutanoate. (S)-2-Aminobutanoate + 2-Oxoglutarate <=> 2-Oxobutanoate + L-Glutamate (R10991, EC 2.6.1.42). Catalysed by branched-chain amino acid aminotransferase: B0537_10620.
- (S)-2-Aminobutanoate => gamma-L-Glutamyl-L-2-aminobutyrate. ATP + L-Glutamate + (S)-2-Aminobutanoate <=> ADP + Orthophosphate + gamma-L-Glutamyl-L-2-aminobutyrate (R10993, EC 6.3.2.2). Catalysed by glutamate---cysteine ligase: B0537_09965.
- 3-Sulfino-L-alanine => 3-Sulfinylpyruvate. 3-Sulfino-L-alanine + 2-Oxoglutarate <=> 3-Sulfinylpyruvate + L-Glutamate (R02619, EC 2.6.1.1). Catalysed by aspartate aminotransferase: B0537_08090; aspartate aminotransferase: B0537_05490.
- L-Cysteine <=> Mercaptopyruvate. L-Cysteine + 2-Oxoglutarate <=> Mercaptopyruvate + Glutamate (R00896, EC 2.6.1.1). Catalysed by aspartate aminotransferase: B0537_08090; aspartate aminotransferase: B0537_05490.
- L-Cysteate <=> 3-Sulfopyruvate. L-Cysteate + 2-Oxoglutarate <=> 3-Sulfopyruvate + L-Glutamate (R02433, EC 2.6.1.1). Catalysed by aspartate aminotransferase: B0537_08090; aspartate aminotransferase: B0537_05490.
- L-Serine => Dehydroalanine. L-Serine <=> Dehydroalanine + H2O (R00590, EC 4.3.1.17). Catalysed by L-serine dehydratase: B0537_05930, B0537_05935.
- 3-Phosphonooxypyruvate <=> 3-Phospho-D-glycerate. 3-Phospho-D-glycerate + NAD+ <=> 3-Phosphonooxypyruvate + NADH + H+ (R01513, EC 1.1.1.95). Catalysed by D-3-phosphoglycerate dehydrogenase / 2-oxoglutarate reductase: B0537_00740.
- O-Phospho-L-serine => L-Cysteine. O-Phospho-L-serine + Hydrogen sulfide <=> L-Cysteine + Orthophosphate (R07274, EC 2.5.1.47). Catalysed by cysteine synthase: B0537_06505, B0537_14285.
- (2R)-3-Sulfolactate <=> 3-Sulfopyruvate. (2R)-3-Sulfolactate + NAD+ <=> 3-Sulfopyruvate + NADH + H+ (R07136, EC 1.1.1.37). Catalysed by malate dehydrogenase: B0537_09220.

This pathway is Cysteine and methionine metabolism - Desulforamulus ferrireducens.
KEGG pathway dfg00270
Class: Metabolism > Amino acid metabolism

Cysteine and methionine are sulfur-containing amino acids. Cysteine is synthesized from serine through different pathways in different organism groups. In bacteria and plants, cysteine is converted from serine (via acetylserine) by transfer of hydrogen sulfide. In animals, methionine-derived homocysteine is used as sulfur source and its condensation product with serine (cystathionine) is converted to cysteine. Cysteine is metabolized to pyruvate in multiple routes. Methionine is an essential amino acid, which animals cannot synthesize. In bacteria and plants, methionine is synthesized from aspartate. S-Adenosylmethionine (SAM), synthesized from methionine and ATP, is a methyl group donor in many important transfer reactions including DNA methylation for regulation of gene expression. SAM may also be used to regenerate methionine in the methionine salvage pathway.

Modules complete in this genome:
- Cysteine biosynthesis, serine => cysteine (M00021)
